One subsystem of EMBL GEMs Algoriphagus faecimaris DSM 23095, a genome-scale metabolic model of Algoriphagus faecimaris DSM 23095: 13 reactions and 6 genes.
The model file names no subsystems; reactions are grouped by the subsystem or pathway that their identifiers have in BiGG, VMH, KEGG or MetaCyc, so a group may be only a fragment of its pathway.

1. N-Acetylneuraminate pyruvate-lyase, EC 2.5.1.56
   N-Acetyl-D-mannosamine + H2O + Phosphoenolpyruvate → N-Acetylneuraminate + Phosphate  (cytosol)
   Genes: WP_087938259.1

2. Murein D,D-carboxypeptidase (murein5p3p) (periplasm), EC 3.4.16.4
   H2O + Two linked disacharide pentapeptide and tripeptide murein units (uncrosslinked, middle of chain) → D-Alanine + Two linked disacharide tetrapeptide and tripeptide murein units (uncrosslinked, middle of chain)  (periplasm)
   Genes: WP_087939470.1

3. Murein L,D-carboxypeptidase (murein4p3p) (periplasm), EC 3.4.17.13
   H2O + Two linked disacharide tetrapeptide and tripeptide murein units (uncrosslinked, middle of chain) → D-Alanine + Two linked disacharide tripeptide murein units (uncrosslinked, middle of chain)  (periplasm)

4. Murein polymerizing transglycosylase
   2 Undecaprenyl-diphospho-N-acetylmuramoyl-(N-acetylglucosamine)-L-ala-D-glu-meso-2,6-diaminopimeloyl-D-ala-D-ala [cytosol] → 2 H+ [cytosol] + 2 Undecaprenyl diphosphate [cytosol] + Two linked disacharide pentapeptide murein units (uncrosslinked, middle of chain) [periplasm]
   Genes: WP_087938797.1 or WP_087940381.1 or WP_087940831.1

5. Murein crosslinking transpeptidase 1A:(A2pm->D-ala) (periplasm)
   Two linked disacharide pentapeptide murein units (uncrosslinked, middle of chain) → D-Alanine + Two disacharide linked murein units, pentapeptide crosslinked tetrapeptide (A2pm->D-ala) (middle of chain)  (periplasm)
   Genes: WP_087938738.1 or WP_087940381.1

6. Murein D,D-carboxypeptidase (murein5px4p) (periplasm), EC 3.4.16.4
   H2O + Two disacharide linked murein units, pentapeptide crosslinked tetrapeptide (A2pm->D-ala) (middle of chain) → D-Alanine + Two disacharide linked murein units, tetrapeptide corsslinked tetrapeptide (A2pm->D-ala) (middle of chain)  (periplasm)
   Genes: WP_087939470.1

7. Murein crosslinking transpeptidase 1B:(A2pm->A2pm) (periplasm)
   Two linked disacharide pentapeptide murein units (uncrosslinked, middle of chain) → D-Alanyl-D-alanine + Two disacharide linked murein units, pentapeptide corsslinked tripeptide (A2pm->A2pm) (middle of chain)  (periplasm)
   Genes: WP_087938738.1 or WP_087940381.1

8. Murein D,D-carboxypeptidase (murein5p5p) (periplasm), EC 3.4.16.4
   H2O + Two linked disacharide pentapeptide murein units (uncrosslinked, middle of chain) → D-Alanine + Two linked disacharide pentapeptide and tetrapeptide murein units (uncrosslinked, middle of chain)  (periplasm)
   Genes: WP_087939470.1

9. Murein D,D-carboxypeptidase (murein5p4p) (periplasm), EC 3.4.16.4
   H2O + Two linked disacharide pentapeptide and tetrapeptide murein units (uncrosslinked, middle of chain) → D-Alanine + Two linked disacharide tetrapeptide murein units (uncrosslinked, middle of chain)  (periplasm)
   Genes: WP_087939470.1

10. Murein L,D-carboxypeptidase (murein4p4p) (periplasm), EC 3.4.17.13
   H2O + Two linked disacharide tetrapeptide murein units (uncrosslinked, middle of chain) → D-Alanine + Two linked disacharide tetrapeptide and tripeptide murein units (uncrosslinked, middle of chain)  (periplasm)

11. Murein polymerizing transglycosylase 2 (three linked units)
   Undecaprenyl-diphospho-N-acetylmuramoyl-(N-acetylglucosamine)-L-ala-D-glu-meso-2,6-diaminopimeloyl-D-ala-D-ala [cytosol] + Two linked disacharide pentapeptide murein units (uncrosslinked, middle of chain) [periplasm] → H+ [cytosol] + Undecaprenyl diphosphate [cytosol] + Three linked disacharide pentapeptide murein units (uncrosslinked, middle of chain) [periplasm]
   Genes: WP_087940381.1

12. Murein crosslinking transpeptidase 1A:(A2pm->D-ala) (periplasm)
   Three linked disacharide pentapeptide murein units (uncrosslinked, middle of chain) → 2 D-Alanine + Three disacharide linked murein units (pentapeptide crosslinked tetrapeptide (A2pm->D-ala) tetrapeptide corsslinked tetrapeptide (A2pm->D-ala)) (middle of chain)  (periplasm)
   Genes: WP_087938738.1 or WP_087940381.1

13. Murein D,D-carboxypeptidase (murein5px4px4p) (periplasm), EC 3.4.16.4
   H2O + Three disacharide linked murein units (pentapeptide crosslinked tetrapeptide (A2pm->D-ala) tetrapeptide corsslinked tetrapeptide (A2pm->D-ala)) (middle of chain) → D-Alanine + Three disacharide linked murein units (tetrapeptide crosslinked tetrapeptide (A2pm->D-ala) & tetrapeptide corsslinked tetrapeptide (A2pm->D-ala)) (middle of chain)  (periplasm)
   Genes: WP_087939470.1

Subsystem: Murein Biosynthesis